Organism: Schrenkiella parvula
Source: MapMan bin assignment (PLAZA 5.0)

Component COI (1):
Sp4g22250

Component JAZ (4):
SpUn0033_0020, Sp1g15530, Sp1g17080, Sp5g30090

MapMan bin: Phytohormone action > jasmonic acid > perception and signal transduction > receptor complex
Identifier: 11.7.2.1
Parent bin: Phytohormone action > jasmonic acid > perception and signal transduction
Child terms with annotated genes: Phytohormone action > jasmonic acid > perception and signal transduction > receptor complex > component COI (1); Phytohormone action > jasmonic acid > perception and signal transduction > receptor complex > component JAZ (4)
